Target: GRIN2C
Organism: Homo sapiens
Evidence: text mining, prediction, high-throughput screens or automatic expansion of pathway diagrams; not curated as such by hand
Identifier: Q14957
Protein name: Glutamate receptor ionotropic, NMDA 2C

Text-mined or predicted regulation:
1. Transcription factors without a cited paper, each regulates transcription of GRIN2C: CTCF, MITF [PAZAR, DoRothEA confidence D]; EGR1 [HOCOMOCO, PAZAR, DoRothEA confidence C]